Gluconeogenesis in Facklamia languida CCUG 37842

Class: Carbohydrate biosynthesis. Proteins placed by automatic annotation (unreviewed entries).

Member: fructose-bisphosphatase (EC 3.1.3.11). Genes: fbp (HMPREF9708_01347, H3NKF8)
  beta-D-fructose 1,6-bisphosphate + H2O = beta-D-fructose 6-phosphate + phosphate [RHEA:11064]
Member: glucose-6-phosphate isomerase (EC 5.3.1.9). Genes: pgi (HMPREF9708_01144, H3NJV5)
  alpha-D-glucose 6-phosphate = beta-D-fructose 6-phosphate [RHEA:11816]
Member: triose-phosphate isomerase (EC 5.3.1.1). Genes: tpiA (HMPREF9708_00393, H3NHW5)
  D-glyceraldehyde 3-phosphate = dihydroxyacetone phosphate [RHEA:18585]
